A KEGG organism pathway
Organism: Phaeoacremonium minimum (Eukaryotes > Fungi > Ascomycetes > Sordariomycetes)
The steps and any description are KEGG's general ones. This genome's genes are matched to them by orthology.

Reactions:
  2-Oxo-3-hydroxy-4-phosphobutanoate <=> O-Phospho-4-hydroxy-L-threonine. O-Phospho-4-hydroxy-L-threonine + 2-Oxoglutarate <=> 2-Oxo-3-hydroxy-4-phosphobutanoate + L-Glutamate (R05085, EC 2.6.1.52). Catalysed by phosphoserine aminotransferase: UCRPA7_7830.
  Pyridoxine phosphate => Pyridoxal phosphate. Pyridoxine phosphate + Oxygen <=> Hydrogen peroxide + Pyridoxal phosphate (R00278, EC 1.4.3.5). Catalysed by pyridoxamine 5'-phosphate oxidase: UCRPA7_7877, UCRPA7_7921.
  D-Ribose 5-phosphate + D-Glyceraldehyde 3-phosphate + L-Glutamine => Pyridoxal phosphate. D-Ribose 5-phosphate + D-Glyceraldehyde 3-phosphate + L-Glutamine <=> Pyridoxal phosphate + L-Glutamate + 3 H2O + Orthophosphate (R10089, EC 4.3.3.6). Catalysed by pyridoxal 5'-phosphate synthase pdxS subunit: UCRPA7_3319; pyridoxal 5'-phosphate synthase pdxT subunit: UCRPA7_3318.
  O-Phospho-4-hydroxy-L-threonine => 4-Hydroxy-L-threonine. O-Phospho-4-hydroxy-L-threonine + H2O <=> 4-Hydroxy-L-threonine + Orthophosphate (R05086, EC 4.2.3.1). Catalysed by threonine synthase: UCRPA7_851.
  Pyridoxine <=> Pyridoxal. Pyridoxine + NADP+ <=> Pyridoxal + NADPH + H+ (R01708, EC 1.1.1.65). Catalysed by pyridoxine 4-dehydrogenase: UCRPA7_7189, UCRPA7_7213, UCRPA7_7512, UCRPA7_8855.
  Pyridoxal => Pyridoxal phosphate. ATP + Pyridoxal <=> ADP + Pyridoxal phosphate (R00174, EC 2.7.1.35). Catalysed by pyridoxine kinase: UCRPA7_7708.
  Pyridoxine <=> Pyridoxal. Pyridoxine + Oxygen <=> Pyridoxal + Hydrogen peroxide (R01711, EC 1.4.3.5). Catalysed by pyridoxamine 5'-phosphate oxidase: UCRPA7_7877, UCRPA7_7921.
  Pyridoxine => Pyridoxine phosphate. ATP + Pyridoxine <=> ADP + Pyridoxine phosphate (R01909, EC 2.7.1.35). Catalysed by pyridoxine kinase: UCRPA7_7708.
  Pyridoxamine phosphate => Pyridoxal phosphate. Pyridoxamine phosphate + H2O + Oxygen <=> Pyridoxal phosphate + Ammonia + Hydrogen peroxide (R00277, EC 1.4.3.5). Catalysed by pyridoxamine 5'-phosphate oxidase: UCRPA7_7877, UCRPA7_7921.
  Pyridoxamine <=> Pyridoxal. Pyridoxamine + H2O + Oxygen <=> Pyridoxal + Ammonia + Hydrogen peroxide (R01710, EC 1.4.3.5). Catalysed by pyridoxamine 5'-phosphate oxidase: UCRPA7_7877, UCRPA7_7921.
  Pyridoxamine => Pyridoxamine phosphate. ATP + Pyridoxamine <=> ADP + Pyridoxamine phosphate (R02493, EC 2.7.1.35). Catalysed by pyridoxine kinase: UCRPA7_7708.

This pathway is Vitamin B6 metabolism - Phaeoacremonium minimum.
KEGG pathway tmn00750
Class: Metabolism > Metabolism of cofactors and vitamins

Modules complete in this genome:
  Pyridoxal phosphate biosynthesis, R5P + glyceraldehyde-3P + glutamine => pyridoxal-P (M00916)
